Glycosphingolipid biosynthesis - lacto and neolacto series - Merops nubicus (carmine bee-eater)
KEGG pathway mnb00601
Organism: Merops nubicus (carmine bee-eater) (Eukaryotes > Animals > Birds > other Telluraves)
Genes are placed on KEGG's reference pathway by orthology. The organism may not use every step.
Class: Metabolism > Glycan biosynthesis and metabolism

Glycosphingolipid biosynthesis, lacto-series, LacCer => Lc4Cer (module M00070, complete in this genome)
1) Lactosylceramide => Lc3Cer. UDP-N-acetyl-D-glucosamine + Lactosylceramide <=> UDP + Lc3Cer (R05971, EC 2.4.1.206). Catalysed by beta-1,3-N-acetylglucosaminyltransferase 5: B3GNT5 (103776933).
2) Lc3Cer => Lc4Cer. UDP-D-galactose + Lc3Cer <=> UDP + Lc4Cer (R06006, EC 2.4.1.86). Catalysed by beta-1,3-galactosyltransferase 5: B3GALT5 (103775853); beta-1,3-galactosyltransferase 1: B3GALT1 (103773086); beta-1,3-galactosyltransferase 2: B3GALT2 (103769735).

Further reactions
Lc3Cer => Paragloboside. UDP-D-galactose + Lc3Cer <=> UDP + Paragloboside (R05977, EC 2.4.1.275, 2.4.1.-). Catalysed by beta-1,4-galactosyltransferase 2: B4GALT2 (103781995); beta-1,4-galactosyltransferase 3: B4GALT3 (103771913); beta-1,4-galactosyltransferase 4: 103777280.
Lc4Cer => 3'-isoLM1. CMP-N-acetylneuraminate + Lc4Cer <=> CMP + 3'-isoLM1 (R06153, EC 2.4.3.6). Catalysed by N-acetyllactosaminide alpha-2,3-sialyltransferase (sialyltransferase 6): ST3GAL3 (103780596); beta-galactoside alpha-2,3-sialyltransferase (sialyltransferase 4C): ST3GAL4 (103779653).
3'-isoLM1 => Fuc-3'-isoLM1. GDP-L-fucose + 3'-isoLM1 <=> GDP + Fuc-3'-isoLM1 (R06165, EC 2.4.1.65). Catalysed by galactoside 3(4)-fucosyltransferase 3: 103768775.
Lc4Cer => Fuc-Lc4Cer. GDP-L-fucose + Lc4Cer <=> GDP + Fuc-Lc4Cer (R06155, EC 2.4.1.65). Catalysed by galactoside 3(4)-fucosyltransferase 3: 103768775.
IV2Fuc-Lc4Cer => IV2Fuc,III4Fuc-Lc4Cer. GDP-L-fucose + IV2Fuc-Lc4Cer <=> GDP + IV2Fuc,III4Fuc-Lc4Cer (R06163, EC 2.4.1.65). Catalysed by galactoside 3(4)-fucosyltransferase 3: 103768775.
Type IA glycolipid => ALeb glycolipid. GDP-L-fucose + Type IA glycolipid <=> GDP + ALeb glycolipid (R06162, EC 2.4.1.65). Catalysed by galactoside 3(4)-fucosyltransferase 3: 103768775.
Type IB glycolipid => BLeb glycolipid. GDP-L-fucose + Type IB glycolipid <=> GDP + BLeb glycolipid (R06164, EC 2.4.1.65). Catalysed by galactoside 3(4)-fucosyltransferase 3: 103768775.
Paragloboside => nLc5Cer. UDP-N-acetyl-D-glucosamine + Paragloboside <=> UDP + nLc5Cer (R05975, EC 2.4.1.149). Catalysed by N-acetyllactosaminide beta-1,3-N-acetylglucosaminyltransferase: B3GNT2 (103778127); beta-1,3-N-acetylglucosaminyltransferase 3: 103773667; beta-1,3-N-acetylglucosaminyltransferase 4: B3GNT4 (103769087).
nLc5Cer => nLc6Cer. UDP-D-galactose + nLc5Cer <=> UDP + nLc6Cer (R06033, EC 2.4.1.-). Catalysed by beta-1,4-galactosyltransferase 3: B4GALT3; beta-1,4-galactosyltransferase 4: 103777280.
nLc6Cer => nLc7Cer. UDP-N-acetyl-D-glucosamine + nLc6Cer <=> UDP + nLc7Cer (R05974, EC 2.4.1.149). Catalysed by N-acetyllactosaminide beta-1,3-N-acetylglucosaminyltransferase: B3GNT2; beta-1,3-N-acetylglucosaminyltransferase 3: 103773667.
VI2Fuc-nLc6 => (Gal)3 (Glc)1 (GlcNAc)2 (LFuc)2 (Cer)1. GDP-L-fucose + VI2Fuc-nLc6 <=> GDP + G00081 (R06076, EC 2.4.1.152, 2.4.1.65). Catalysed by galactoside 3(4)-fucosyltransferase 3: 103768775; 4-galactosyl-N-acetylglucosaminide 3-alpha-L-fucosyltransferase: FUT9 (103772238).
(Gal)3 (Glc)1 (GlcNAc)2 (LFuc)2 (Cer)1 => Trifucosyl Lewis y. GDP-L-fucose + G00081 <=> GDP + Trifucosyl Lewis y (R06227, EC 2.4.1.152, 2.4.1.65). Catalysed by galactoside 3(4)-fucosyltransferase 3: 103768775; 4-galactosyl-N-acetylglucosaminide 3-alpha-L-fucosyltransferase: FUT9.
nLc6Cer => VI3NeuAc-nLc6Cer. CMP-N-acetylneuraminate + nLc6Cer <=> CMP + VI3NeuAc-nLc6Cer (R06037, EC 2.4.3.6). Catalysed by N-acetyllactosaminide alpha-2,3-sialyltransferase (sialyltransferase 10): ST3GAL6 (103770716).
nLc6Cer => V3Fuc-nLc6Cer. GDP-L-fucose + nLc6Cer <=> GDP + V3Fuc-nLc6Cer (R06038, EC 2.4.1.152, 2.4.1.65). Catalysed by galactoside 3(4)-fucosyltransferase 3: 103768775; 4-galactosyl-N-acetylglucosaminide 3-alpha-L-fucosyltransferase: FUT9.
V3Fuc-nLc6Cer => V3Fuc,III3Fuc-nLc6Cer. GDP-L-fucose + V3Fuc-nLc6Cer <=> GDP + V3Fuc,III3Fuc-nLc6Cer (R06221, EC 2.4.1.152, 2.4.1.65). Catalysed by galactoside 3(4)-fucosyltransferase 3: 103768775; 4-galactosyl-N-acetylglucosaminide 3-alpha-L-fucosyltransferase: FUT9.
nLc6Cer => (Gal)3 (Glc)1 (GlcNAc)3 (Cer)1. UDP-N-acetyl-D-glucosamine + nLc6Cer <=> UDP + G00077 (R06189, EC 2.4.1.150). Catalysed by N-acetyllactosaminide beta-1,6-N-acetylglucosaminyltransferase: GCNT2 (103773478).
nLc6Cer => III3Fuc-nLc6Cer. GDP-L-fucose + nLc6Cer <=> GDP + III3Fuc-nLc6Cer (R06230, EC 2.4.1.152, 2.4.1.65). Catalysed by galactoside 3(4)-fucosyltransferase 3: 103768775; 4-galactosyl-N-acetylglucosaminide 3-alpha-L-fucosyltransferase: FUT9.
Type II B antigen => III3,IV2Fuca,IV3Gala-nLc4-Cer. Type II B antigen + GDP-L-fucose <=> III3,IV2Fuca,IV3Gala-nLc4-Cer + GDP (R13174, EC 2.4.1.65). Catalysed by galactoside 3(4)-fucosyltransferase 3: 103768775.
IV2Fuc-nLc4Cer => III3,IV2Fuc-nLc4Cer. GDP-L-fucose + IV2Fuc-nLc4Cer <=> GDP + III3,IV2Fuc-nLc4Cer (R06095, EC 2.4.1.152, 2.4.1.65). Catalysed by galactoside 3(4)-fucosyltransferase 3: 103768775; 4-galactosyl-N-acetylglucosaminide 3-alpha-L-fucosyltransferase: FUT9.
Type II A antigen => III3,IV2Fuca,IV3GalNAca-nLc4-Cer. Type II A antigen + GDP-L-fucose <=> III3,IV2Fuca,IV3GalNAca-nLc4-Cer + GDP (R13173, EC 2.4.1.65). Catalysed by galactoside 3(4)-fucosyltransferase 3: 103768775.
Paragloboside => III3Fuc-nLc4Cer. GDP-L-fucose + Paragloboside <=> GDP + III3Fuc-nLc4Cer (R06025, EC 2.4.1.152, 2.4.1.65). Catalysed by galactoside 3(4)-fucosyltransferase 3: 103768775; 4-galactosyl-N-acetylglucosaminide 3-alpha-L-fucosyltransferase: FUT9.
Paragloboside => Sialyl-3-paragloboside. CMP-N-acetylneuraminate + Paragloboside <=> CMP + Sialyl-3-paragloboside (R06026, EC 2.4.3.6). Catalysed by N-acetyllactosaminide alpha-2,3-sialyltransferase (sialyltransferase 10): ST3GAL6.
Sialyl-3-paragloboside => IV3NeuAc,III3Fuc-nLc4Cer. GDP-L-fucose + Sialyl-3-paragloboside <=> GDP + IV3NeuAc,III3Fuc-nLc4Cer (R06075, EC 2.4.1.65, 2.4.1.-). Catalysed by galactoside 3(4)-fucosyltransferase 3: 103768775; galactoside alpha-1,3-fucosyltransferase 7: FUT7 (103770688).
Paragloboside => IV4Gala-nLc4-Cer. UDP-D-galactose + Paragloboside <=> UDP + IV4Gala-nLc4-Cer (R11375, EC 2.4.1.228). Catalysed by lactosylceramide 4-alpha-galactosyltransferase: A4GALT (103777527).
Paragloboside => PX2. UDP-N-acetyl-D-galactosamine + Paragloboside <=> UDP + PX2 (R11378, EC 2.4.1.79). Catalysed by galactosylgalactosylglucosylceramide beta-D-acetylgalactosaminyltransferase: B3GALNT1 (103779678).
nLc8Cer => (Gal)4 (Glc)1 (GlcNAc)3 (LFuc)1 (Cer)1. GDP-L-fucose + nLc8Cer <=> GDP + G00084 (R06039, EC 2.4.1.152, 2.4.1.65). Catalysed by galactoside 3(4)-fucosyltransferase 3: 103768775; 4-galactosyl-N-acetylglucosaminide 3-alpha-L-fucosyltransferase: FUT9.
(Gal)4 (Glc)1 (GlcNAc)3 (LFuc)1 (Cer)1 => (Gal)4 (Glc)1 (GlcNAc)3 (LFuc)2 (Cer)1. GDP-L-fucose + G00084 <=> GDP + G00085 (R06222, EC 2.4.1.152, 2.4.1.65). Catalysed by galactoside 3(4)-fucosyltransferase 3: 103768775; 4-galactosyl-N-acetylglucosaminide 3-alpha-L-fucosyltransferase: FUT9.
(Gal)4 (Glc)1 (GlcNAc)3 (LFuc)2 (Cer)1 => (Gal)4 (Glc)1 (GlcNAc)3 (LFuc)3 (Cer)1. GDP-L-fucose + G00085 <=> GDP + G00086 (R06224, EC 2.4.1.152, 2.4.1.65). Catalysed by galactoside 3(4)-fucosyltransferase 3: 103768775; 4-galactosyl-N-acetylglucosaminide 3-alpha-L-fucosyltransferase: FUT9.

Modules complete in this genome
Glycosphingolipid biosynthesis, lacto-series, LacCer => Lc4Cer (M00070)
Glycosphingolipid biosynthesis, neolacto-series, LacCer => nLc4Cer (M00071)
